Organism: Tyrannus savana. Proteins placed by automatic annotation (unreviewed entries).

Other members. Genes: Cyp17a1 (TYRSAV_R11835, A0A7L0XFX9)

Pathway: steroid biosynthesis (lipid metabolism) in Tyrannus savana.
